Organism: Salinimicrobium catena. Proteins placed by automatic annotation (unreviewed entries).

Sub-pathway: L-tryptophan from chorismate
Step 2 of 5: anthranilate phosphoribosyltransferase (EC 2.4.2.18). Genes: trpD (SAMN04488034_10527, A0A1H5NNB6)
  N-(5-phospho-beta-D-ribosyl)anthranilate + diphosphate = 5-phospho-alpha-D-ribose 1-diphosphate + anthranilate [RHEA:11768]
Step 3 of 5: phosphoribosylanthranilate isomerase (EC 5.3.1.24). Genes: trpF (SAMN04488034_10525, A0A1H5NNV5)
  N-(5-phospho-beta-D-ribosyl)anthranilate = 1-(2-carboxyphenylamino)-1-deoxy-D-ribulose 5-phosphate [RHEA:21540]
Step 4 of 5: indole-3-glycerol-phosphate synthase (EC 4.1.1.48). Genes: trpC (SAMN04488034_10526, A0A1H5NNA8)
  1-(2-carboxyphenylamino)-1-deoxy-D-ribulose 5-phosphate + H(+) = (1S,2R)-1-C-(indol-3-yl)glycerol 3-phosphate + CO2 + H2O [RHEA:23476]
Step 5 of 5: tryptophan synthase (EC 4.2.1.20). Genes: trpB (SAMN04488034_10524, A0A1H5NN76), trpA (SAMN04488034_10523, A0A1H5NQM2)
  (1S,2R)-1-C-(indol-3-yl)glycerol 3-phosphate + L-serine = D-glyceraldehyde 3-phosphate + L-tryptophan + H2O [RHEA:10532]

Pathway: L-tryptophan biosynthesis (amino-acid biosynthesis) in Salinimicrobium catena.
